Pyruvate metabolism - Candidatus Lucifugimonas marina
KEGG pathway lmaj00620
Organism: Candidatus Lucifugimonas marina (Prokaryotes > Bacteria > Chloroflexota > Lucifugimonas)
Genes are placed on KEGG's reference pathway by orthology. The organism may not use every step.
Only part of this genome's gene assignments is listed here.
Class: Metabolism > Carbohydrate metabolism

## CAM (Crassulacean acid metabolism), dark (module M00168, complete in this genome)
Step 1: Phosphoenolpyruvate + CO2 => Oxaloacetate. Orthophosphate + Oxaloacetate <=> H2O + Phosphoenolpyruvate + CO2 (R00345, EC 4.1.1.31). Catalysed by phosphoenolpyruvate carboxylase: GKN94_01970.
Step 2: Oxaloacetate <=> (S)-Malate. (S)-Malate + NAD+ <=> Oxaloacetate + NADH + H+ (R00342, EC 1.1.1.37). Catalysed by malate dehydrogenase: mdh (GKN94_05730).

## Further reactions
- Pyruvate <=> Acetyl-CoA. 2 Reduced ferredoxin + Acetyl-CoA + CO2 + 2 H+ <=> 2 Oxidized ferredoxin + Pyruvate + CoA (R01196, EC 1.2.7.1). Catalysed by pyruvate ferredoxin oxidoreductase alpha subunit: porA (GKN94_01210).
- Pyruvate + Thiamin diphosphate => 2-(alpha-Hydroxyethyl)thiamine diphosphate. Pyruvate + Thiamin diphosphate <=> 2-(alpha-Hydroxyethyl)thiamine diphosphate + CO2 (R00014, EC 1.2.4.1). Catalysed by pyruvate dehydrogenase E1 component subunit alpha: pdhA (GKN94_05215).
- 2-(alpha-Hydroxyethyl)thiamine diphosphate + Enzyme N6-(lipoyl)lysine <=> [Dihydrolipoyllysine-residue acetyltransferase] S-acetyldihydrolipoyllysine + Thiamin diphosphate (R03270, EC 1.2.4.1). Catalysed by pyruvate dehydrogenase E1 component subunit alpha: pdhA.
- [Dihydrolipoyllysine-residue acetyltransferase] S-acetyldihydrolipoyllysine <=> Acetyl-CoA + Enzyme N6-(dihydrolipoyl)lysine. Acetyl-CoA + Enzyme N6-(dihydrolipoyl)lysine <=> CoA + [Dihydrolipoyllysine-residue acetyltransferase] S-acetyldihydrolipoyllysine (R02569, EC 2.3.1.12). Catalysed by pyruvate dehydrogenase E2 component (dihydrolipoyllysine-residue acetyltransferase): GKN94_05230.
- Enzyme N6-(dihydrolipoyl)lysine <=> Enzyme N6-(lipoyl)lysine. Enzyme N6-(dihydrolipoyl)lysine + NAD+ <=> Enzyme N6-(lipoyl)lysine + NADH + H+ (R07618, EC 1.8.1.4). Catalysed by dihydrolipoyl dehydrogenase: lpdA (GKN94_13955).
- Phosphoenolpyruvate => Pyruvate. ATP + Pyruvate <=> ADP + Phosphoenolpyruvate (R00200, EC 2.7.1.40). Catalysed by pyruvate kinase: pyk (GKN94_09640).
- Acetate <=> Acetyl adenylate. ATP + Acetate <=> Diphosphate + Acetyl adenylate (R00316, EC 6.2.1.1). Catalysed by acetyl-CoA synthetase: acs (GKN94_13520).
- Acetyl adenylate <=> Acetyl-CoA. Acetyl adenylate + CoA <=> AMP + Acetyl-CoA (R00236, EC 6.2.1.1). Catalysed by acetyl-CoA synthetase: acs.
- Phosphoenolpyruvate => Pyruvate. Nucleoside triphosphate + Pyruvate <=> NDP + Phosphoenolpyruvate (R02320, EC 2.7.1.40). Catalysed by pyruvate kinase: pyk.
- Oxaloacetate => Pyruvate. Oxaloacetate + 2 Sodium cation <=> Pyruvate + CO2 + 2 Sodium cation (R12212, EC 7.2.4.2). Catalysed by carboxybiotin decarboxylase: GKN94_10435.
- (S)-Lactate <=> (R)-Lactate (R01450, EC 5.1.2.1). Catalysed by lactate racemase: larA (GKN94_12350).

## Modules complete in this genome
- CAM (Crassulacean acid metabolism), dark (M00168)
